Protein ubiquitination in Donacobius atricapilla

Class: Protein modification. Proteins placed by automatic annotation (unreviewed entries).

Member: small monomeric GTPase (EC 3.6.5.2). Genes: Rab40c (DONATR_R06549, A0A851JCD4)
  GTP + H2O = GDP + phosphate + H(+) [RHEA:19669]
Other members. Genes: Tulp4 (DONATR_R13629, A0A851IU42), Klhl36 (DONATR_R08091, A0A851IUR8), Cblb (DONATR_R02560, A0A851IV51), Siah2 (DONATR_R04662, A0A851IWK2), Ltn1_1 (DONATR_R02610, A0A851IWL3), Asb12 (DONATR_R04553, A0A851IWQ3), Dtx1 (DONATR_R12637, A0A851IXH4), Ubr1 (DONATR_R08814, A0A851IXT5), Dtx3l_0 (DONATR_R04818, A0A851IXX1), Rad18 (DONATR_R14290, A0A851IZ45), Wsb2 (DONATR_R12636, A0A851IZA6), Mib1 (DONATR_R09602, A0A851J010), Uhrf1 (DONATR_R14112, A0A851J1I8), Asb10 (DONATR_R10515, A0A851J278), Wsb1 (DONATR_R13442, A0A851J2L8), Nedd4 (DONATR_R04542, A0A851J2V1), Spsb1 (DONATR_R07962, A0A851J357), Trip12 (DONATR_R01662, A0A851J371), Hectd1 (DONATR_R06613, A0A851J3A1), Ltn1_0 (DONATR_R02609, A0A851J3Y8), Fbxo32 (DONATR_R06724, A0A851J456), Rnf166 (DONATR_R01167, A0A851J4Z9), Ube4b (DONATR_R09188, A0A851J5S8), Asb1 (DONATR_R06916, A0A851J5T2), Cul1 (DONATR_R11728, A0A851J5W3), Klhl3 (DONATR_R06024, A0A851J604), Asb3 (DONATR_R00904, A0A851J6F6), Fbxo25 (DONATR_R00874, A0A851J6T7), Ifi35_1 (DONATR_R14800, A0A851J7R4), Anapc16 (DONATR_R01894, A0A851J7Y2), Kctd21 (DONATR_R06651, A0A851J8D0), Cul2 (DONATR_R12980, A0A851J8E3), Rnf43 (DONATR_R08052, A0A851J8T5), Asb5 (DONATR_R02501, A0A851J945), Uba6 (DONATR_R00043, A0A851J9F8), Hecw1 (DONATR_R11090, A0A851JAA8), Socs4 (DONATR_R02498, A0A851JAC4), Asb18 (DONATR_R11413, A0A851JAU9), Znrf3 (DONATR_R07921, A0A851JAZ1), Tiparp (DONATR_R14071, A0A851JB90), Rnf114 (DONATR_R10911, A0A851JB96), Rnf152 (DONATR_R04216, A0A851JBT3), Klhl17 (DONATR_R05019, A0A851JC14), Klhl22 (DONATR_R00079, A0A851JCA5), Asb4 (DONATR_R01467, A0A851JCW7), Anapc2 (DONATR_R03343, A0A851JF25), Rnf182_0 (DONATR_R10301, A0A851JF50), Cul5 (DONATR_R02342, A0A851JF90), Prkn (DONATR_R12354, A0A851JFS5), Dtx3l_1 (DONATR_R04466, A0A851JGA4), Neurl2 (DONATR_R01534, A0A851JH49), Dtx2 (DONATR_R00311, A0A851JHG9), Asb14 (DONATR_R06321, A0A851JHS9), Cbll1 (DONATR_R06538, A0A851JHW4), Fbxo31 (DONATR_R14243, A0A851JIS0), Rnf146 (DONATR_R09775, A0A851JJ34), Cul4a (DONATR_R04895, A0A851JJA2), Ube4a (DONATR_R01735, A0A851JJE0), Crbn (DONATR_R01295, A0A851JJZ8), Klhl21 (DONATR_R03200, A0A851JK94), Cish (DONATR_R07234, A0A851JKN0), Prpf19 (DONATR_R04878, A0A851JL86), Mib2_0 (DONATR_R07294, A0A851JLK6), Klhl15 (DONATR_R09925, A0A851JLR7), Spsb4 (DONATR_R01046, A0A851JLS1), Traf6 (DONATR_R10066, A0A851JLY3), Ddb1 (DONATR_R04880, A0A851JMF8), Sh3rf1 (DONATR_R11406, A0A851JN35), Rnf185 (DONATR_R00065, A0A851JNR2), Asb2 (DONATR_R13244, A0A851JP95), Fbxo5 (DONATR_R11220, A0A851JPB9), Siah3 (DONATR_R09369, A0A851JPK3), Asb9 (DONATR_R13712, A0A851JQX5), Klhl25 (DONATR_R10747, A0A851JR18), Spsb3 (DONATR_R10931, A0A851JRD1), Rnf138 (DONATR_R08672, A0A851JS32), March4 (DONATR_R06516, A0A851JS40), Mylip (DONATR_R06597, A0A851JS78), Rnf182_1 (DONATR_R05305, A0A851JS88), Socs3 (DONATR_R06161, A0A851JS96), Socs5 (DONATR_R10427, A0A851JSN5), Asb6 (DONATR_R03310, A0A851JTI9), Siah1 (DONATR_R01302, A0A851JTV9), Uhrf2 (DONATR_R11452, A0A851JTZ1), Nedd4l (DONATR_R00843, A0A851JUV0), Rnf2 (DONATR_R01829, A0A851JV10), Socs6 (DONATR_R08726, A0A851JVB6), Asb7 (DONATR_R11266, A0A851JWA9), Socs1_1 (DONATR_R02009, A0A851JWH6), March11 (DONATR_R12119, A0A851JWS2), Smurf1 (DONATR_R10477, A0A851JXN9), Mib2_1 (DONATR_R00933, A0A851JXZ4), Asb11 (DONATR_R13718, A0A851JYA4), Mkrn1_1 (DONATR_R13678, A0A851JZ15), Fbxo43 (DONATR_R05450, A0A851JZ43)
